Organism: Planococcus halocryophilus. Proteins placed by automatic annotation (unreviewed entries).

Sub-pathway: menaquinol from 1,4-dihydroxy-2-naphthoate
Step 1 of 2: 1,4-dihydroxy-2-naphthoate polyprenyltransferase (EC 2.5.1.74). Genes: menA (BBI08_01650, A0A1C7DM82)
  an all-trans-polyprenyl diphosphate + 1,4-dihydroxy-2-naphthoate + H(+) = a 2-demethylmenaquinol + CO2 + diphosphate [RHEA:26478]
Step 2 of 2: demethylmenaquinone methyltransferase (EC 2.1.1.163). Genes: menG (BBI08_05865, A0A1C7DPS1)
  a 2-demethylmenaquinol + S-adenosyl-L-methionine = a menaquinol + S-adenosyl-L-homocysteine + H(+) [RHEA:42640]

Not placed at a step:
Member: o-succinylbenzoate--CoA ligase (EC 6.2.1.26). Genes: menE (BBI08_01675, A0A1C7DVJ6)
  2-succinylbenzoate + ATP + CoA = 2-succinylbenzoyl-CoA + AMP + diphosphate [RHEA:17009]
Member: 2-succinyl-5-enolpyruvyl-6-hydroxy-3-cyclohexene-1-carboxylic-acid synthase (EC 2.2.1.9). Genes: menD (BBI08_01660, A0A1C7DMM2)
  isochorismate + 2-oxoglutarate + H(+) = 5-enolpyruvoyl-6-hydroxy-2-succinyl-cyclohex-3-ene-1-carboxylate + CO2 [RHEA:25593]
Member: 2-succinyl-6-hydroxy-2,4-cyclohexadiene-1-carboxylate synthase (EC 4.2.99.20). Genes: menH (BBI08_01665, A0A1C7DM08)
  5-enolpyruvoyl-6-hydroxy-2-succinyl-cyclohex-3-ene-1-carboxylate = (1R,6R)-6-hydroxy-2-succinyl-cyclohexa-2,4-diene-1-carboxylate + pyruvate [RHEA:25597]
Member: 1,4-dihydroxy-2-naphthoyl-CoA synthase (EC 4.1.3.36). Genes: menB (BBI08_01670, A0A1C7DM07)
  2-succinylbenzoyl-CoA + H(+) = 1,4-dihydroxy-2-naphthoyl-CoA + H2O [RHEA:26562]
Other members. Genes: BBI08_01680 (A0A1C7DMX8)

Pathway: menaquinone biosynthesis (quinol/quinone metabolism) in Planococcus halocryophilus.
